Organism: Campylobacter ureolyticus ACS-301-V-Sch3b. Proteins placed by automatic annotation (unreviewed entries).

Sub-pathway: isocitrate from oxaloacetate
Step 1 of 2: citrate synthase (unknown stereospecificity) (EC 2.3.3.16); citrate (Si)-synthase (EC 2.3.3.1). Genes: HMPREF9309_00256 (S3XM06)
  oxaloacetate + acetyl-CoA + H2O = citrate + CoA + H(+) [RHEA:16845]
Step 2 of 2: aconitate hydratase (EC 4.2.1.3); 2-methylisocitrate dehydratase (EC 4.2.1.99). Genes: HMPREF9309_01217 (S3XF16)
  citrate = D-threo-isocitrate [RHEA:10336]
  (2S,3R)-3-hydroxybutane-1,2,3-tricarboxylate = 2-methyl-cis-aconitate + H2O [RHEA:17941]

Sub-pathway: succinate from succinyl-CoA (ligase route)
Step 1 of 1: succinate--CoA ligase (ADP-forming) (EC 6.2.1.5); succinate--CoA ligase (GDP-forming) (EC 6.2.1.4). Genes: sucC (HMPREF9309_01141, S3XCP8), sucD (HMPREF9309_01142, S3XEU1)
  succinate + ATP + CoA = succinyl-CoA + ADP + phosphate [RHEA:17661]
  GTP + succinate + CoA = succinyl-CoA + GDP + phosphate [RHEA:22120]

Pathway: tricarboxylic acid cycle (carbohydrate metabolism) in Campylobacter ureolyticus ACS-301-V-Sch3b.
